One subsystem of Gut microbiome atlas model msp_0217, a genome-scale metabolic model of Bacteroides ndongoniae (metagenomic species pangenome msp_0217): 47 reactions.
The model file names no subsystems; reactions are grouped by the subsystem or pathway that their identifiers have in BiGG, VMH, KEGG or MetaCyc, so a group may be only a fragment of its pathway.

- ATP + Acetyl-CoA + H2CO3 <=> ADP + Phosphate + H+ + Malonyl-CoA in the cytosol. Acetyl-CoA:carbon-dioxide ligase (ADP-forming) (EC 6.4.1.2), no gene assigned.
- Malonyl-CoA + ACP <=> CoA + Malonyl-acyl-carrierprotein- in the cytosol. malonyl-ACP:[acyl-carrier-protein] transferase (EC 2.3.1.0, 2.3.1.39, 2.3.1.85, 2.3.1.86), no gene assigned.
- H+ + Octanoyl-ACP + Malonyl-acyl-carrierprotein- => CO2 + 3-oxodecanoyl-acp + ACP in the cytosol. Octanoyl-[acyl-carrier protein]:malonyl-[acyl-carrier-protein] (EC 2.3.1.41, 2.3.1.85, 2.3.1.86, 2.3.1.179, 2.3.1.180), no gene assigned.
- NADPH + H+ + 3-oxodecanoyl-acp => NADP + (R)-3-Hydroxydecanoyl-[acyl-carrier protein] in the cytosol. (3R)-3-Hydroxydecanoyl-[acyl-carrier-protein]:NADP+ oxidoreductase (EC 1.1.1.100, 2.3.1.85, 2.3.1.86), no gene assigned.
- (R)-3-Hydroxydecanoyl-[acyl-carrier protein] <=> H2O + (2E)-Decenoyl-[acp] in the cytosol. (3R)-3-Hydroxybutanoyl-[acyl-carrier-protein] hydro-lyase (EC 2.3.1.85, 2.3.1.86, 4.2.1.58, 4.2.1.60, 4.2.1.61), no gene assigned.
- NADH + H+ + (2E)-Decenoyl-[acp] => NAD + Decanoyl-ACP in the cytosol. Decanoyl-[acyl-carrier protein]:malonyl-CoA (EC 1.3.1.9, 2.3.1.86), no gene assigned.
- H+ + Decanoyl-ACP + Malonyl-acyl-carrierprotein- => CO2 + 3-oxododecanoyl-acp + ACP in the cytosol. Decanoyl-[acyl-carrier protein]:malonyl-[acyl-carrier-protein] (EC 2.3.1.41, 2.3.1.85, 2.3.1.86, 2.3.1.179, 2.3.1.180), no gene assigned.
- NADPH + H+ + 3-oxododecanoyl-acp => NADP + D-3-Hydroxydodecanoyl-[acp] in the cytosol. (3R)-3-Hydroxydodecanoyl-[acyl-carrier-protein]:NADP+ oxidoreductase (EC 1.1.1.100, 2.3.1.85, 2.3.1.86), no gene assigned.
- D-3-Hydroxydodecanoyl-[acp] <=> H2O + (2E)-Dodecenoyl-[acp] in the cytosol. (3R)-3-Hydroxybutanoyl-[acyl-carrier-protein] hydro-lyase (EC 2.3.1.85, 2.3.1.86, 4.2.1.58, 4.2.1.60, 4.2.1.61), no gene assigned.
- NADH + H+ + (2E)-Dodecenoyl-[acp] => NAD + Dodecanoyl-ACP in the cytosol. Dodecanoyl-[acyl-carrier protein]:malonyl-CoA (EC 1.3.1.9, 2.3.1.86), no gene assigned.
- H+ + Dodecanoyl-ACP + Malonyl-acyl-carrierprotein- => CO2 + 3-oxotetradecanoyl-acp + ACP in the cytosol. dodecanoyl-[acyl-carrier-protein]:malonyl-[acyl-carrier-protein] (EC 2.3.1.41, 2.3.1.85, 2.3.1.86, 2.3.1.179, 2.3.1.180), no gene assigned.
- NADPH + H+ + 3-oxotetradecanoyl-acp => NADP + HMA in the cytosol. (3R)-3-Hydroxytetradecanoyl-[acyl-carrier-protein]:NADP+ (EC 1.1.1.100, 2.3.1.85, 2.3.1.86), no gene assigned.
- HMA <=> H2O + (2E)-Tetradecenoyl-[acp] in the cytosol. (3R)-3-Hydroxypalmitoyl-[acyl-carrier-protein] hydro-lyase (EC 2.3.1.85, 2.3.1.86, 4.2.1.61), no gene assigned.
- NADH + H+ + (2E)-Tetradecenoyl-[acp] => NAD + Myristoyl-ACP in the cytosol. Tetradecanoyl-[acyl-carrier protein]:malonyl-CoA (EC 1.3.1.9, 2.3.1.86), no gene assigned.
- H+ + Myristoyl-ACP + Malonyl-acyl-carrierprotein- => CO2 + 3-oxohexadecanoyl-acp + ACP in the cytosol. Tetradecanoyl-[acyl-carrier protein]:malonyl-[acyl-carrier-protein] (EC 2.3.1.41, 2.3.1.85, 2.3.1.86, 2.3.1.179, 2.3.1.180), no gene assigned.
- NADPH + H+ + 3-oxohexadecanoyl-acp => NADP + R-3-hydroxypalmitoyl-acyl-carrierprotein- in the cytosol. (3R)-3-Hydroxypalmitoyl-[acyl-carrier-protein]:NADP+ oxidoreductase (EC 1.1.1.100, 2.3.1.85, 2.3.1.86), no gene assigned.
- R-3-hydroxypalmitoyl-acyl-carrierprotein- <=> H2O + (2E)-Hexadecenoyl-[acp] in the cytosol. (3R)-3-Hydroxypalmitoyl-[acyl-carrier-protein] hydro-lyase (EC 2.3.1.85, 2.3.1.86, 4.2.1.61), no gene assigned.
- NADH + H+ + (2E)-Hexadecenoyl-[acp] => NAD + hexadecanoyl-acp in the cytosol. Hexadecanoyl-[acyl-carrier protein]:malonyl-CoA (EC 1.3.1.9, 2.3.1.86), no gene assigned.
- H2O + hexadecanoyl-acp => H+ + Palmitate + ACP in the cytosol. Oleoyl-[acyl-carrier-protein] hydrolase (EC 2.3.1.85, 3.1.2.14), no gene assigned.
- ATP + CoA + H+ + Palmitate => PPi + AMP + Palmitoyl-CoA in the cytosol. Palmitate:CoA ligase (AMP-forming) (EC 6.2.1.3), no gene assigned.
- NADPH + H+ + (2E)-Hexadecenoyl-[acp] => NADP + hexadecanoyl-acp in the cytosol. Hexadecanoyl-[acyl-carrier protein:malonyl-CoA (EC 1.3.1.10, 2.3.1.85), no gene assigned.
- H2O + Myristoyl-ACP => H+ + Myristic acid + ACP in the cytosol. fatty-acyl-ACP hydrolase (EC 3.1.2.14), no gene assigned.
- NADPH + H+ + (2E)-Tetradecenoyl-[acp] => NADP + Myristoyl-ACP in the cytosol. Tetradecanoyl-[acyl-carrier protein]:malonyl-CoA (EC 1.3.1.10, 2.3.1.85), no gene assigned.
- H2O + Dodecanoyl-ACP => H+ + ddca + ACP in the cytosol. Dodecanoyl-[acyl-carrier-protein] hydrolase (EC 3.1.2.21, 3.1.2.14), no gene assigned.
- NADPH + H+ + (2E)-Dodecenoyl-[acp] => NADP + Dodecanoyl-ACP in the cytosol. Dodecanoyl-[acyl-carrier protein]: malonyl-CoA (EC 1.3.1.10, 2.3.1.85), no gene assigned.
- H2O + Decanoyl-ACP => H+ + Decanoate + ACP in the cytosol. fatty-acyl-ACP hydrolase (EC 3.1.2.14, 3.1.2.-), no gene assigned.
- NADPH + H+ + (2E)-Decenoyl-[acp] => NADP + Decanoyl-ACP in the cytosol. Decanoyl-[acyl-carrier protein]:malonyl-CoA (EC 1.3.1.10, 2.3.1.85), no gene assigned.
- H+ + Butyryl-ACP + Malonyl-acyl-carrierprotein- => CO2 + 3-Oxohexanoyl-[acp] + ACP in the cytosol. butyryl-[acyl-carrier protein]:malonyl-[acyl-carrier-protein] (EC 2.3.1.41, 2.3.1.85, 2.3.1.86, 2.3.1.179, 2.3.1.180), no gene assigned.
- NADPH + H+ + 3-Oxohexanoyl-[acp] => NADP + D-3-Hydroxyhexanoyl-[acp] in the cytosol. (3R)-3-Hydroxyhexanoyl-[acyl-carrier-protein]:NADP+ oxidoreductase (EC 1.1.1.100, 2.3.1.85, 2.3.1.86), no gene assigned.
- D-3-Hydroxyhexanoyl-[acp] <=> H2O + (2E)-Hexenoyl-[acp] in the cytosol. (3R)-3-Hydroxybutanoyl-[acyl-carrier-protein] hydro-lyase (EC 2.3.1.85, 2.3.1.86, 4.2.1.58), no gene assigned.
- NADH + H+ + (2E)-Hexenoyl-[acp] => NAD + Hexanoyl-ACP in the cytosol. Hexanoyl-[acyl-carrier protein]:malonyl-CoA (EC 1.3.1.9, 2.3.1.86), no gene assigned.
- H+ + Hexanoyl-ACP + Malonyl-acyl-carrierprotein- => CO2 + 3-oxooctanoyl-acp + ACP in the cytosol. hexanoyl-[acyl-carrier protein]:malonyl-[acyl-carrier-protein] (EC 2.3.1.41, 2.3.1.85, 2.3.1.86, 2.3.1.179, 2.3.1.180), no gene assigned.
- NADPH + H+ + 3-oxooctanoyl-acp => NADP + (R)-3-Hydroxyoctanoyl-[acyl-carrier protein] in the cytosol. (3R)-3-Hydroxyoctanoyl-[acyl-carrier-protein]:NADP+ oxidoreductase (EC 1.1.1.100, 2.3.1.85, 2.3.1.86), no gene assigned.
- (R)-3-Hydroxyoctanoyl-[acyl-carrier protein] <=> H2O + (2E)-Octenoyl-[acp] in the cytosol. (3R)-3-Hydroxybutanoyl-[acyl-carrier-protein] hydro-lyase (EC 2.3.1.85, 2.3.1.86, 4.2.1.58, 4.2.1.59, 4.2.1.61), no gene assigned.
- NADH + H+ + (2E)-Octenoyl-[acp] => NAD + Octanoyl-ACP in the cytosol. Octanoyl-[acyl-carrier protein]:malonyl-CoA (EC 1.3.1.9, 2.3.1.86), no gene assigned.
- H2O + Octanoyl-ACP => H+ + octanoate + ACP in the cytosol. fatty-acyl-ACP hydrolase (EC 3.1.2.14, 3.1.2.-), no gene assigned.
- NADPH + H+ + (2E)-Octenoyl-[acp] => NADP + Octanoyl-ACP in the cytosol. Octanoyl-[acyl-carrier protein]:malonyl-CoA (EC 1.3.1.10, 2.3.1.85), no gene assigned.
- NADPH + H+ + (2E)-Hexenoyl-[acp] => NADP + Hexanoyl-ACP in the cytosol. Hexanoyl-[acyl-carrier protein]:oxoacyl- and enoyl-reducing and (EC 1.3.1.10, 2.3.1.85), no gene assigned.
- H+ + Malonyl-acyl-carrierprotein- + Acetyl-ACP => CO2 + Acetoacetyl-ACP + ACP in the cytosol. Acyl-[acyl-carrier-protein]:malonyl-[acyl-carrier-protein] (EC 2.3.1.41, 2.3.1.85, 2.3.1.86, 2.3.1.179, 2.3.1.180), no gene assigned.
- NADP + (R)-3-Hydroxybutanoyl-[acyl-carrier protein] <=> NADPH + H+ + Acetoacetyl-ACP in the cytosol. (3R)-3-Hydroxybutanoyl-[acyl-carrier protein]:NADP+ oxidoreductase (EC 1.1.1.100, 2.3.1.85, 2.3.1.86), no gene assigned.
- (R)-3-Hydroxybutanoyl-[acyl-carrier protein] <=> H2O + But-2-enoyl-[acyl-carrier protein] in the cytosol. (3R)-3-Hydroxybutanoyl-[acyl-carrier-protein] hydro-lyase (EC 4.2.1.58), no gene assigned.
- NADH + H+ + But-2-enoyl-[acyl-carrier protein] => NAD + Butyryl-ACP in the cytosol. Butyryl-[acyl-carrier protein]:malonyl-CoA (EC 1.3.1.9, 2.3.1.86), no gene assigned.
- NADPH + H+ + But-2-enoyl-[acyl-carrier protein] => NADP + Butyryl-ACP in the cytosol. Butyryl-[acyl-carrier protein]:malonyl-CoA (EC 1.3.1.10), no gene assigned.
- H2O + Octadecenoyl-ACP => H+ + Oleate + ACP in the cytosol. Oleoyl-[acyl-carrier-protein] hydrolase (EC 3.1.2.14), no gene assigned.
- NADPH + H+ + 3-Oxostearoyl-[acp] => NADP + 3-Hydroxystearoyl-[acp] in the cytosol. 3oxoacyl-acp reductase (c18:0) (EC 1.1.1.100), no gene assigned.
- NADH + H+ + (2E)-Octadecenoyl-[acp] => NAD + Stearoyl-[acyl-carrier protein] in the cytosol. rxn07579 (EC 1.3.1.-), no gene assigned.
- H2O + Octadecanoyl-ACP => H+ + ocdca + ACP in the cytosol. fatty-acyl-ACP hydrolase (EC 3.1.2.14), no gene assigned.

Subsystem: Fatty acid biosynthesis